Organism: Avicennia marina
Source: MapMan bin assignment (PLAZA 5.0)

Genes assigned to this bin (4):
MSTRG.25396, MSTRG.1470, MSTRG.1466, MSTRG.1469

MapMan bin: Solute transport > channels > fluoride anion export channel (FEX)
Identifier: 24.3.16
Parent bin: Solute transport > channels
